L-arginine biosynthesis in Marinithermofilum abyssi

Class: Amino-acid biosynthesis. Proteins placed by automatic annotation (unreviewed entries).

Sub-pathway: N(2)-acetyl-L-ornithine from L-glutamate
Step 1 of 4: amino-acid N-acetyltransferase (EC 2.3.1.1); glutamate N-acetyltransferase (EC 2.3.1.35). Genes: argJ (GCM10011571_02190, A0A8J2VF36)
  L-glutamate + acetyl-CoA = N-acetyl-L-glutamate + CoA + H(+) [RHEA:24292]
  N(2)-acetyl-L-ornithine + L-glutamate = N-acetyl-L-glutamate + L-ornithine [RHEA:15349]
Step 2 of 4: acetylglutamate kinase (EC 2.7.2.8). Genes: argB (GCM10011571_02180, A0A8J2VH02)
  N-acetyl-L-glutamate + ATP = N-acetyl-L-glutamyl 5-phosphate + ADP [RHEA:14629]
Step 3 of 4: N-acetyl-gamma-glutamyl-phosphate reductase (EC 1.2.1.38). Genes: argC (GCM10011571_02200, A0A8J2VD42)
  N-acetyl-L-glutamate 5-semialdehyde + phosphate + NADP(+) = N-acetyl-L-glutamyl 5-phosphate + NADPH + H(+) [RHEA:21588]
Step 4 of 4: acetylornithine transaminase (EC 2.6.1.11). Genes: argD (GCM10011571_02170, A0A8J2VE16)
  N(2)-acetyl-L-ornithine + 2-oxoglutarate = N-acetyl-L-glutamate 5-semialdehyde + L-glutamate [RHEA:18049]

Sub-pathway: carbamoyl phosphate from bicarbonate
Step 1 of 1: carbamoyl-phosphate synthase (glutamine-hydrolyzing) (EC 6.3.5.5). Genes: carA (GCM10011571_02160, A0A8J2Y8I6), carA (GCM10011571_25500, A0A8J2YAX0)
  hydrogencarbonate + L-glutamine + 2 ATP + H2O = carbamoyl phosphate + L-glutamate + 2 ADP + phosphate + 2 H(+) [RHEA:18633]
  L-glutamine + H2O = L-glutamate + NH4(+) [RHEA:15889]
Step 1 of 1: carbamoyl-phosphate synthase (glutamine-hydrolyzing) (EC 6.3.5.5); carbamoyl-phosphate synthase (ammonia) (EC 6.3.4.16). Genes: pyrAB (GCM10011571_25490, A0A8J2VFN8), carB (GCM10011571_02150, A0A8J2VFS8)
  hydrogencarbonate + L-glutamine + 2 ATP + H2O = carbamoyl phosphate + L-glutamate + 2 ADP + phosphate + 2 H(+) [RHEA:18633]
  hydrogencarbonate + NH4(+) + 2 ATP = carbamoyl phosphate + 2 ADP + phosphate + 2 H(+) [RHEA:18029]

Sub-pathway: L-arginine from L-ornithine and carbamoyl phosphate
Step 2 of 3: argininosuccinate synthase (EC 6.3.4.5). Genes: argG (GCM10011571_02080, A0A8J2YBK7)
  L-citrulline + L-aspartate + ATP = 2-(N(omega)-L-arginino)succinate + AMP + diphosphate + H(+) [RHEA:10932]
Step 3 of 3: argininosuccinate lyase (EC 4.3.2.1). Genes: argH (GCM10011571_02070, A0A8J2VCC8)
  2-(N(omega)-L-arginino)succinate = fumarate + L-arginine [RHEA:24020]

Not placed at a step:
Other members. Genes: argR (GCM10011571_09710, A0A8J2VBR2)
